# Homologous recombination - Mycolicibacterium sarraceniae
KEGG pathway msar03440
Organism: Mycolicibacterium sarraceniae (Prokaryotes > Bacteria > Actinomycetota > Mycolicibacterium)
The steps and any description are KEGG's general ones. This genome's genes are matched to them by orthology.
Class: Genetic Information Processing > Replication and repair

[Genes]
ssb (MSAR_15290): single-stranded DNA-binding protein [K03111]
MSAR_47080: single-stranded DNA-binding protein [K03111]
recF (MSAR_15760): DNA replication and repair protein RecF [K03629]
recO (MSAR_45810): DNA repair protein RecO [K03584]
recR (MSAR_12550): recombination protein RecR [K06187]
recA (MSAR_33150): protein RecA [K03553]
MSAR_42760: DNA polymerase I [K02335; EC 2.7.7.7]
ruvA (MSAR_45660): Holliday junction ATP-dependent DNA helicase RuvA [K03550]
ruvB (MSAR_45650): Holliday junction ATP-dependent DNA helicase RuvB [K03551; EC 5.6.2.4]
ruvC (MSAR_45670): crossover junction endodeoxyribonuclease RuvC [K01159; EC 3.1.21.10]
recG (MSAR_48490): ATP-dependent DNA helicase RecG [K03655; EC 5.6.2.4]
recB (MSAR_17160): RecBCD enzyme subunit RecB [K03582; EC 3.1.11.5]
recC (MSAR_17150): RecBCD enzyme subunit RecC [K03583; EC 3.1.11.5]
recD (MSAR_17170): RecBCD enzyme subunit RecD [K03581; EC 3.1.11.5]
dnaE1 (MSAR_43640): DNA-directed DNA polymerase [K02337; EC 2.7.7.7]
dnaN (MSAR_15740): DNA polymerase III subunit beta [K02338; EC 2.7.7.7]
MSAR_12620: DNA polymerase III subunit gamma/tau [K02343; EC 2.7.7.7]
MSAR_46180: hypothetical protein [K02340; EC 2.7.7.7]
MSAR_11650: DNA polymerase III subunit delta' [K02341; EC 2.7.7.7]
dnaQ (MSAR_12500): DNA polymerase III subunit epsilon [K02342; EC 2.7.7.7]
MSAR_35930: hypothetical protein [K02342; EC 2.7.7.7]
priA_2 (MSAR_44580): putative primosomal protein N' [K04066; EC 5.6.2.4]
